Organism: Homo sapiens

Components:
SIAH2 (E3 ubiquitin-protein ligase SIAH2, UniProt O43255)
DLD (Dihydrolipoyl dehydrogenase, mitochondrial, UniProt P09622)
ARMS2 (Age-related maculopathy susceptibility protein 2, UniProt P0C7Q2)
DLST (Dihydrolipoyllysine-residue succinyltransferase component of 2-oxoglutarate dehydrogenase complex, mitochondrial, UniProt P36957)
KGD4 (Alpha-ketoglutarate dehydrogenase component 4, UniProt P82909)
PRR20C (Proline-rich protein 20C, UniProt P86479)
OGDH (2-oxoglutarate dehydrogenase complex component E1, UniProt Q02218)
EXOC3L2 (Exocyst complex component 3-like protein 2, UniProt Q2M3D2)
PAGE2B (Putative G antigen family E member 3, UniProt Q5JRK9)
SIAH1 (E3 ubiquitin-protein ligase SIAH1, UniProt Q8IUQ4)
TCAIM (T-cell activation inhibitor, mitochondrial, UniProt Q8N3R3)
OGDHL (2-oxoglutarate dehydrogenase-like, mitochondrial, UniProt Q9ULD0)

hu.MAP: huMAP3_11871.1
Evidence: machine learning method evidence used in automatic assertion (ECO:0008004)

Complex: Predicted complex ARMS2-DLD-DLST-EXOC3L2 and others
Complex Portal accession: CPX-20325